One subsystem of EMBL GEMs Neomegalonema perideroedes DSM 15528, a genome-scale metabolic model of Neomegalonema perideroedes DSM 15528: 3 reactions and 4 genes.
The model file names no subsystems; reactions are grouped by the subsystem or pathway that their identifiers have in BiGG, VMH, KEGG or MetaCyc, so a group may be only a fragment of its pathway.

reaction | equation | compartment | EC | gene rule | PMID
HPA permease | H+ [periplasm] + 3 Hydroxyphenylacetic acid [periplasm] → H+ [cytosol] + 3 Hydroxyphenylacetic acid [cytosol] | several | - | WP_018633331.1 | -
HPA monooxygenase | H+ + Nicotinamide adenine dinucleotide - reduced + O2 + 3 Hydroxyphenylacetic acid → H2O + Nicotinamide adenine dinucleotide + 3-4-Dihydroxyphenylacetate | cytosol | 1.14.14.9 | WP_018634440.1 and WP_018634442.1 | -
Phenylacetic acid transport via outer membrane porin | Phenylacetic acid [extracellular space] ⇌ Phenylacetic acid [periplasm] | several | - | WP_018634316.1 | -

Subsystem: Aromatic Acid Breakdown